A KEGG organism pathway
Organism: Schleiferilactobacillus harbinensis (Prokaryotes > Bacteria > Bacilli > Schleiferilactobacillus)
Projected from a reference pathway through KEGG orthologs, so not all of it need apply to this organism.

[Reactions]
- L-Selenocysteine => L-Alanine + Hydrogen selenide. L-Selenocysteine + Reduced acceptor <=> Hydrogen selenide + L-Alanine + Acceptor (R03599, EC 4.4.1.16). Catalysed by cysteine desulfurase / selenocysteine lyase: sufS (D1010_07745).
- L-Selenocystathionine => Selenohomocysteine. L-Selenocystathionine + H2O <=> Selenohomocysteine + Ammonia + Pyruvate (R04941, EC 4.4.1.13). Catalysed by cysteine-S-conjugate beta-lyase: D1010_15230; cysteine-S-conjugate beta-lyase: D1010_15225, D1010_04335, D1010_12430.
- L-Selenomethionine => Selenomethionyl-tRNA(Met). ATP + L-Selenomethionine + tRNA(Met) <=> AMP + Diphosphate + Selenomethionyl-tRNA(Met) (R04773, EC 6.1.1.10). Catalysed by methionyl-tRNA synthetase: metG (D1010_03620).
- Selenite => Hydrogen selenide. Hydrogen selenide + 3 NADP+ + 3 H2O <=> Selenite + 3 NADPH + 5 H+ (R03596, EC 1.8.1.9). Catalysed by thioredoxin reductase (NADPH): trxB (D1010_05245).
- Methylselenic acid => Methaneselenol. 2 NADPH + 2 H+ + Methylselenic acid <=> 2 NADP+ + 2 H2O + Methaneselenol (R09372, EC 1.8.1.9). Catalysed by thioredoxin reductase (NADPH): trxB.

This pathway is Selenocompound metabolism - Schleiferilactobacillus harbinensis.
KEGG pathway lhb00450
Class: Metabolism > Metabolism of other amino acids
